miR-27 (seed UCACAGU)
Pan troglodytes, TargetScanHuman 8.0

Members: ptr-miR-27a UUCACAGUGGCUAAGUUCCGCC; ptr-miR-27b UUCACAGUGGCUAAGUUCUGC

Method: default predictions from seed matches in 3' UTRs; a lower score predicts stronger repression; sites lie in this species' sequence aligned to the human 3' UTR, and genes are matched by the human symbol

Cumulative weighted context++ score -0.4 or lower (175):
ABHD17C, ACTA2, ADORA2B, AFF4, AKIRIN1, AL021546.6, AL355390.1, AQP11, ARF3, ASB11, ATP5MC3, B3GNT7, B4GALT3, BCL3, BDP1, BEX3, BLTP1, BRSK1, BTG2, C10orf137, C1orf52, C20orf194, C6H6orf120, CA10, CACNA2D3,
CCDC149, CCNC, CCNG1, CDIP1, CDR2, CDS1, CKAP4, CLPP, CNN3, CPEB3, CREBRF, CSRP2, DCUN1D4, DKK2, EPB41L4A, EYA4, FAM133B, FAM184A, FAM193B, FAM222B, FASTKD5, FBXO10, FBXW7, FLRT3, GAB1,
GALNT5, GALNT7, GATC, GCA, GCC2, GFPT2, GNS, GOLM1, GOSR2, GPAM, GPATCH2L, GPR135, GRB2, GRIN2D, GSPT1, GXYLT1, HBEGF, HOXA5, HOXB8, ID3, IFITM10, ING5, INPP1, ITSN2, KATNBL1,
KCNA4, KITLG, LETMD1, LIMK1, LONRF1, LPAR6, LRATD2, LRRC55, MAP2K4, MATN3, MFSD2A, MIER3, MMD, NABP1, NCOA7, NDUFS4, NETO1, NOVA1, NR2F2, NR2F6, NRP2, NXT2, ONECUT2, PAIP2, PANK1,
PCDH9, PDE6D, PDIA5, PDK4, PDS5B, PKIA, PLCL2, PLEKHH1, PLK2, POGLUT1, PPARG, PPIF, PPP4R2, PRKX, PRR3, PSPC1, PXN, RAB24, RASAL2, RBPMS2, RCAN2, RELN, REPS1, RIPOR2, RNF139,
ROR1, RPA3-AS1, RPS6KA5, RREB1, RUNX1, SEC22A, SFXN2, SFXN4, SHE, SLC16A10, SLC39A11, SLC6A1, SLIT2, SLITRK1, SMAD9, SNAP25, SNX12, SPRY2, SRP19, ST6GALNAC3, STAB2, STYK1, SZRD1, TCIM, THOC1,
TMCC1, TMSB10, TMUB1, TNPO1, TRIM23, TSLP, TXN2, UAP1, UBE2D1, UBE2NL, UBE2V1, UNKL, USP46, VAPB, VEGFC, VSTM5, VWC2L, WBP1L, YPEL3, YWHAQ, ZBTB34, ZFP36L1, ZIC5, ZNF385D, ZNF608

Score from -0.4 to -0.2 (426):
RSPO3, BAK1, KHSRP, LBH, BLOC1S5, SNX30, CCNK, TNRC18, HIPK2, PEDS1, POU2F3, ATP6V1A, AHSG, ZCCHC24, ENDOU, RYBP, NPAS3, PAIP2B, DYNLL2, NECAP2, NPTN, STAC, NUDT13, GORASP1, HUNK,
HAVCR1, PTGER3, EFNA2, AICDA, LYSMD3, TLK2, AK4, BEND4, HOXC6, TCEANC2, FRS3, GRM5, VAV2, SATB2, HORMAD2, SH3RF1, LITAF, ZNF800, PPP1CC, RSBN1L, MARK1, FGF14, ACVR1C, H3-5P, SYNRG,
SRSF1, SLC25A25, SOX11, FAM222A, APEX1, HAUS1, H2AZ1, TRPV3, SLC35F1, RNF182, DNAJC13, AMD1, RPGRIP1L, YPEL2, CTD-2140B24.4, NEBL, KCNK2, PDE7B, GPR133, FOXP2, ARHGAP1, INPP5J, CAPZA1, USP51, EML1,
KCNJ6, CYP39A1, PAQR9, STIM2, UBE2N, PNRC2, RIT1, CREB1, MSL1, ABCA1, SEMA6A, GK, ARRDC4, FAM78A, UBR1, NRK, RALGAPA2, ERG, HMGCR, UBE2F, FBLN5, SREK1, ISL1, PDK1, MMP16,
BTG1, TOPBP1, MBTD1, SUCO, RMI2, TMEM170B, GATA6, ARHGAP19-SLIT1, EIF5, KRAS, EYA1, KBTBD8, C16orf52, RSF1, VANGL2, YWHAB, ASAH1, RCBTB1, CAPN15, DCAF7, KLHL31, INSR, UGT8, KPNA5, RICTOR,
NEURL1B, DTNA, RAPGEF2, ID4, THAP1, ADGRA3, STX16, RGS17, ARHGEF26, NUP153, VEGFB, FAM217B, PAX9, CRACDL, RELT, NFIB, ITGA8, ZMAT3, RNF207, HNRNPF, CFDP1, MDFI, C2CD2, CDH5, NRXN1,
LARP4, NMB, ORC5, CACYBP, CPEB4, SOCS6, LAPTM4B, FCRL1, TTC39B, CACNB2, CDK5R1, VGLL2, PEG10, KDM7A, PAPSS2, C19orf81, METTL21A, HIC1, NIPAL4, PRDM12, GPD2, CALD1, BRWD3, RNF38, PIGA,
AGGF1, CD28, KIAA1737, SOWAHA, RS1, SH3BGRL2, CSDC2, NR5A2, LIN28B, MEPCE, OAF, MKNK2, EHD3, LYPD3, DNAJC27, BBC3, BMPR2, LYSMD4, PHB1, RP11-122A3.2, C1orf173, TRAPPC8, SRL, CBFB, EDEM3,
EMCN, RNGTT, VAT1L, ZMYM4, TEAD1, ACVR1, C17orf85, PARD6B, PIP5K1B, PLPP3, BRPF3, ENAH, TMEM170A, ARB2A, TTC39A, NEDD4, ZNF579, NPEPPS, MAP3K4, MYH10, H3-3B, TRIM44, MED14, GLTP, NGFR,
CSRNP1, CDH11, AGFG1, NEUROD6, RAP1B, SEC24A, NHLH2, CNOT7, GNG12, FBXO33, IRF4, SUMO2, LDLR, GPR75, SS18L1, DUSP5, ZNF268, ADAMTS10, EN2, ABHD6, POU3F2, MICU3, FOXP4, BEND7, ST14,
E2F7, VASH2, HOXA10, FNDC4, CDK18, RUNX1T1, ABHD5, SHC4, FAM13A, PDE3B, NKAIN1, EPB41, TMEM123, NFKBID, STAG1, LIN7C, AGPAT3, STK39, TAB3, GALNT3, SLC7A11, GLRA2, C12orf73, HOXC11, PALM2AKAP2,
SMURF2, ZBTB18, NEURL4, FOXN4, LRP6, LIN54, SLC35F3, RUFY3, PRKCB, VAV3, AIDA, SLC10A7, MIR1915HG, LPIN2, CCDC71, CYSLTR2, RAP2B, PLEKHA3, PRMT8, WNK3, ATP8B2, STIMATE, PSMA1, CLCN3, MTSS2,
SFSWAP, CABP1, HSPD1, LPIN1, TSC1, TRABD2B, KLHL29, AP2B1, PLEKHH2, RNF141, BICC1, KDM3A, ARHGAP21, ARID2, TAF5L, LPPR1, SIK1, NREP, SP1, RAD9B, ZBTB37, EBI3, KSR1, TSC22D2, PURA,
INSM2, COL21A1, CEP135, APPBP2, ALDH4A1, CCDC28B, GDF6, TMEM167A, CCNY, NFE2L2, SRPK2, B3GAT2, ZNF597, HAT1, SLC35F4, TMEM189-UBE2V1, NRG1, NAA50, LOC745060, SMIM14, GCNT2, TFPI, WSB1, PRKCD, EFHD2,
GATA3, SRSF9, GATA2, MOSPD3, TAPT1, RBBP5, WEE1, TGOLN2, UBR5, MARCKS, SMPD3, DROSHA, MDM4, NOL4, SERBP1, FLJ00388, RAB20, ZBTB42, LPL, PER2, PNISR, TOMM40L, MRPS14, PKIB, COLQ,
AFAP1, FOXO1, CCNJ, ZNF462, RNF146, GMPS, C6orf211, HOXA13, SMOC2, CASP8, CBLB, PITHD1, CHST1, KIF3A, TLNRD1, KCNN3, ELL2, ZHX1, NRBF2, PRPF19, UGCG, GABRA6, DEPDC1B, RGS1, CXADR,
RALYL, CHIC1, NFIA, MITF, SMAD5, OTX2, PELI2, SGPP1, SNN, RNF144A, DLL4, ANK3, UBXN2A, HAPLN1, NAV2, TMEM233, PDPK1, MAN2A1, SHB, CCM2, PLA2G15, ATXN10, KCNJ1, PRELID2, CABLES2,
PDGFRA

Score weaker than -0.2, or not scored (795):
A1CF, AAK1, ABAT, ABCA12, ABCB9, ABHD10, ABHD13, ABL2, ACOT11, ACSBG1, ACVR2A, ACVR2B, ADAM19, ADAMTS5, ADAMTSL1, ADAMTSL3, ADAP1, ADCY3, ADCY6, ADD1, ADD3, ADGRG6, ADGRL2, AEBP2, AFF3,
AGO2, AGRN, ALDH1L2, ALG8, ALG9, AMMECR1L, AMOTL2, ANK1, ANK2, ANKFY1, ANKIB1, ANKRD12, ANKRD17, ANKRD40, ANKS1A, ANO6, ANTXR2, AP5M1, APAF1, APBA2, APC, ARF6, ARFGEF1, ARID1B, ARID5B,
ARIH1, ARL4C, ARMC8, ARPP19, ASB7, ASF1A, ASH2L, ASIC1, ATAD2B, ATF2, ATF3, ATL3, ATP10B, ATP11C, ATP1A2, ATP2B1, ATPAF1, ATRN, ATRX, BACE1, BAHD1, BBX, BCL2L13, BCL7A, BCLAF1,
BCOR, BEND3, BHLHE41, BLTP3A, BMAL1, BMP2K, BMP3, BMPR1A, BNIP3L, BRSK2, BZW1, C11orf84, C11orf87, C12orf49, C14orf93, C15orf27, C17orf96, C1GALT1, C1H1orf21, C22orf29, C2CD4A, C6orf223, C7orf41, CA12, CA7,
CAB39, CACNG2, CADM1, CALM3, CAMK1D, CAMK2A, CAMK2D, CAMK4, CAND1, CAPN7, CAPRIN2, CASC3, CASD1, CBFA2T3, CBX5, CCDC120, CCDC85C, CCDC92, CCN4, CCNA2, CCNT1, CCNYL1, CD2AP, CDC25B, CDC42BPB,
CDC42EP3, CDH24, CDH6, CDHR2, CDK14, CDK6, CDK8, CDON, CDR2L, CDS2, CDYL, CECR2, CELF1, CELF2, CEP128, CEP85L, CERS6, CHD2, CHD7, CHERP, CHKA, CHST2, CLSTN2, CMTM4, CNNM2,
CNOT1, CNTNAP2, COBLL1, COL11A2, COL27A1, COL5A1, COLGALT2, CPD, CPNE2, CRTC1, CSF1, CSNK1G1, CTCF, CTDSP2, CTH, CYP1B1, CYTH1, DAAM1, DAB2IP, DCAF12, DCC, DCP1A, DCP2, DCUN1D5, DCX,
DDI2, DENND11, DFFA, DGKE, DGKG, DGKH, DHX37, DIDO1, DIPK1A, DIRAS1, DMRT3, DOCK11, DOT1L, DPY19L3, DTX4, DUSP16, DUSP18, DVL2, DYRK1A, DYRK3, E2F6, EBF3, ECE1, EDAR, EDNRA,
EEIG1, EGR3, EHF, EIF2S2, EIF5A2, ELAVL2, ELFN2, ELMO1, ENPEP, EPAS1, EPB41L1, EPC1, EPHB2, EPS8, ERC2, ERI3, ERMP1, F3, FAM168A, FAM81A, FASN, FBLN2, FBRSL1, FBXL20, FBXO32,
FBXO45, FBXO46, FBXO48, FCMR, FDX1, FEM1B, FGD6, FGF1, FIGN, FKBP14, FLRT2, FN1, FNDC3A, FOXL1, FOXN3, FOXO3, FRMD6, FRYL, FSTL4, FUBP1, FUT9, FZD3, FZD4, G6PC2, G6PC3,
GABRB1, GABRB3, GABRP, GALNT1, GAREM1, GATAD2A, GFPT1, GIPC1, GJA9, GNA13, GNAQ, GNB4, GOLGA1, GOLGA6A, GOLGA6B, GOLGA6C, GOLGA6L10, GOLGA6L4, GPD1L, GPR174, GPRIN3, GRAMD1C, GREM1, GRIN2A, GRSF1,
GSE1, GSK3B, GTF2A1, GTF2I, GZF1, HAS2, HCN4, HECW2, HEG1, HEPHL1, HERPUD2, HGF, HIC2, HIP1, HIPK3, HIVEP2, HIVEP3, HLX, HMBOX1, HMGB3, HMGCS1, HNF4G, HRK, HS2ST1, HTT,
HYCC1, HYCC2, HYOU1, ICOS, IGF1, IGLON5, IKZF1, IKZF2, IKZF5, IL10, IL6ST, INO80, INO80D, IPMK, IRS1, ITGA1, ITGA2, ITGA5, ITGB8, ITPKC, JADE2, JAZF1, JMJD1C, JPH1, KAT2B,
KBTBD11, KCMF1, KCNA6, KCNA7, KCNC2, KCNJ3, KCNK5, KCNMB4, KCTD16, KDM4B, KIAA0319L, KIAA0513, KIAA1199, KIAA1549, KIF21B, KIRREL1, KLF12, KLF3, KLF7, KLF8, KLHL4, KMT2A, KMT2C, KMT5B, KPNA3,
KPNA6, KPNB1, KRR1, LANCL3, LASP1, LAYN, LCOR, LDLRAD4, LEP, LGR4, LHX8, LIFR, LIMK2, LIN7A, LOC736102, LONRF2, LOX, LPCAT1, LPPR5, LRBA, LRRC8B, LSAMP, LSM12, LZTS3, MAGI2,
MAGI3, MAL2, MAN1A1, MAN2A2, MANEAL, MAP1B, MAP2K6, MAP2K7, MAP3K12, MAPK10, MAPK14, MAPK8IP3, MAPKAPK3, MAPT, MARCHF1, MARCHF5, MARCHF6, MARCHF7, MATN1, MBD5, MBNL2, MBOAT2, MDGA1, MDN1, MED12L,
MED13, MEF2C, MEIS2, MET, METTL8, MICALCL, MIDN, MMP13, MN1, MOB1B, MSI2, MSL2, MSTN, MTA3, MUC19, MYCBP, MYCBP2, MYOCD, MYT1, N4BP1, NAA15, NACC2, NAP1L5, NAV1, NBEAL1,
NCALD, NCAM1, NCAM2, NCOA1, NCOA3, NCOA5, NCS1, NECAP1, NEK6, NEMP2, NEO1, NEUROD4, NEXMIF, NF1, NFASC, NFAT5, NFX1, NGLY1, NHS, NKTR, NLK, NPTXR, NR1D2, NR2C2, NR6A1,
NRARP, NRAS, NRCAM, NRIP1, NRIP2, NSD1, NT5C1A, NUP43, NXF1, OPA1, OPHN1, ORC6, OSBPL10, OSBPL11, OTULIN, P2RY2, PAK6, PALS2, PAN3, PAPPA, PAPPA2, PAQR3, PAQR7, PATZ1, PAX6,
PCDH10, PCGF3, PCNX1, PCYOX1, PDE10A, PDE3A, PDHX, PDLIM2, PDLIM4, PDP2, PDPN, PDXK, PEAK1, PGAP1, PGM2L1, PHF13, PHF24, PHF7, PHLPP2, PIGM, PIK3CA, PISD, PITPNM2, PKNOX2, PLAA,
PLAG1, PLAGL2, PLEKHA2, PLEKHA6, PLXDC2, PLXND1, PMF1-BGLAP, POGLUT3, POLR3G, POU4F1, PPARGC1B, PPFIA2, PPIG, PPM1E, PPM1H, PPME1, PPP1R12A, PPP3R1, PPP4C, PPP6R3, PRDM16, PRICKLE2, PRKAA2, PRKCH, PRKG1,
PRMT6, PRR14L, PRRC2C, PSEN1, PSME3IP1, PTCHD1, PTCHD4, PTGDR, PTGFR, PTGFRN, PTGR3, PTPN9, PTPRJ, PTPRT, PTRH2, QKI, RAB11FIP1, RAB14, RAB33B, RAB39B, RAB3D, RAB4A, RAD54L2, RALGPS1, RANBP2,
RARA, RASA2, RASGRF1, RASSF3, RASSF5, RBM12B, RC3H1, RCOR3, RESF1, RET, RETREG3, RFX3, RGL2, RGPD6, RGPD8, RIMS3, RIMS4, RIOK3, RLIM, RMND5A, RND3, RNF111, RNF152, RNF19B, ROBO1,
RORA, RP11-192H23.4, RP13-996F3.5, RPN1, RPP25, RPS6KB1, RXRA, SALL4, SAMD10, SAMD4A, SAP30BP, SBF2, SBK1, SCAI, SCN1A, SCN3B, SDC2, SEC31B, SEC62, SEMA4F, SEMA6D, SEMA7A, SENP1, SEPN1, SEPTIN11,
SEPTIN4, SEPTIN8, SERINC3, SERP1, SERTAD2, SERTAD3, SESN2, SESN3, SETD7, SFPQ, SFRP1, SGMS1, SGPL1, SH2D3C, SHANK3, SHC3, SHH, SHISA6, SHISAL1, SHROOM2, SIPA1L3, SIX1, SIX5, SKOR1, SLC16A7,
SLC1A2, SLC20A1, SLC22A23, SLC24A2, SLC24A4, SLC25A16, SLC25A44, SLC27A1, SLC27A4, SLC30A7, SLC35A3, SLC38A4, SLC39A13, SLC49A4, SLC5A3, SLC6A4, SLC6A6, SLC9A7, SLCO5A1, SLITRK3, SMAD2, SMCHD1, SMCR8, SMIM17, SNAI1,
SNX11, SNX18, SOCS4, SORBS1, SORL1, SOS1, SOX7, SOX8, SP6, SP7, SPATA13, SPATA2, SPHAR, SPTLC2, SPTY2D1, SREK1IP1, SRGAP2, SRGAP3, SRRM2, SSBP2, SSH1, SSX2IP, ST3GAL2, ST8SIA1, ST8SIA4,
STAT1, STK10, STK32B, STK40, STMN2, STOX2, STRBP, STRN, STX6, STXBP6, SUB1, SULT4A1, SURF4, SUSD6, SUZ12, SV2A, SYDE1, SYT1, SYT2, TAB2, TAOK1, TARDBP, TBC1D4, TBC1D8B, TBKBP1,
TBP, TBR1, TBX4, TET1, TET3, TFAP2B, TGFBR1, TGFBR2, TGFBR3, TGIF2, THAP2, THRB, TIMM10, TM2D3, TMBIM6, TMED5, TMEM121B, TMEM248, TMEM25, TMEM33, TMEM91, TMEM9B, TMTC2, TNF, TNFAIP3,
TNIK, TNPO3, TOR1AIP1, TOX, TRAF3, TRERF1, TRIM13, TRIM71, TRIP4, TRMT2A, TSLIG3A, TSPYL5, TTC9, TXLNG, UBE2K, UBE2Q1, UBE2W, UBN2, UNC13C, UNC80, UQCC1, USF3, USP31, USP42, USP49,
VANGL1, VCAN, VCF1, VPS26B, VWDE, WASHC4, WDFY2, WDR37, WDR7, WDTC1, WIPF2, WNK1, WNT2B, WNT3A, WWC1, XIAP, XPO1, YAP1, YES1, ZBTB10, ZBTB20, ZBTB3, ZBTB39, ZBTB8B, ZC3H12B,
ZEB2, ZFAND3, ZFHX3, ZFHX4, ZFP1, ZFP36L2, ZKSCAN2, ZNF106, ZNF148, ZNF385A, ZNF395, ZNF516, ZNF618, ZNF704, ZNF783, ZNF827, ZNRD2, ZNRF2, ZRANB1, ZZZ3
